Phenylalanine metabolism in Methylobacterium populi BJ001
Subsystem of AGORA2 Methylobacterium populi BJ001, a genome-scale metabolic model of Methylobacterium populi BJ001, version 2.01. It holds 12 reactions and 21 genes.
Reactions are grouped by the subsystem they have in other AGORA2 strains.

- D-Erythrose 4-phosphate + H2O + Phosphoenolpyruvate → 2-Dehydro-3-deoxy-D-arabino-heptonate 7-phosphate + phosphate in the cytoplasm. 3-deoxy-D-arabino-heptulosonate 7-phosphate synthetase (EC 4.1.2.15), encoded by unknown gene and g.1485.peg.1590 and unknown gene.
- 2-Dehydro-3-deoxy-D-arabino-heptonate 7-phosphate → 3-Dehydroquinate + phosphate in the cytoplasm. 3-dehydroquinate synthase (EC 4.2.3.4), encoded by g.1485.peg.362.
- 3-Dehydroquinate → 3-Dehydroshikimate + H2O in the cytoplasm. 3-dehydroquinate dehydratase, irreversible (EC 4.2.1.10), encoded by g.1485.peg.454.
- 3-Dehydroshikimate + H+ + NADPH ⇌ NADP+ + Shikimate in the cytoplasm. shikimate dehydrogenase (EC 1.1.1.25), encoded by g.1485.peg.498.
- ATP + Shikimate → ADP + H+ + Shikimate 5-phosphate in the cytoplasm. shikimate kinase (EC 2.7.1.71), encoded by 441620.7.1622_1.peg.
- Phosphoenolpyruvate + Shikimate 5-phosphate ⇌ 5-O-(1-Carboxyvinyl)-3-phosphoshikimate + phosphate in the cytoplasm. 3-phosphoshikimate 1-carboxyvinyltransferase (EC 2.5.1.19), encoded by 441620.7.2139.peg.
- 5-O-(1-Carboxyvinyl)-3-phosphoshikimate → chorismate + phosphate in the cytoplasm. chorismate synthase (EC 4.2.3.5), encoded by 441620.7.3228_9.peg.
- chorismate → Prephenate in the cytoplasm. chorismate mutase (EC 5.4.99.5), encoded by 441620.7.660_10.peg.
- L-Arogenate + Oxaloacetate ⇌ L-aspartate + Prephenate in the cytoplasm. L-arogenate:2-oxoglutarate aminotransferase (EC 2.6.1.57), encoded by 441620.7.1681_17_20.peg or 441620.7.1681_17_20.peg or 441620.7.2078_21.peg or 441620.7.2331_21.peg or 441620.7.2499_21.peg or 441620.7.2661_21.peg or 441620.7.3341_21.peg or 441620.7.3981_21.peg or 441620.7.4757_21.peg or 441620.7.679_21.peg or 441620.7.79_21.peg.
- H+ + Prephenate → CO2 + H2O + keto-phenylpyruvate in the cytoplasm. prephenate dehydratase (EC 4.2.1.51), encoded by 441620.7.438_13.peg.
- 2-Oxoglutarate + L-phenylalanine ⇌ L-glutamate + keto-phenylpyruvate in the cytoplasm. Phenylalanine Transaminase (EC 2.6.1.1, 2.6.1.42, 2.6.1.5, 2.6.1.57, 2.6.1.58, 2.6.1.9), encoded by 441620.7.1681_17_20.peg or 441620.7.1681_17_20.peg or 441620.7.2078_21.peg or 441620.7.2331_21.peg or 441620.7.2499_21.peg or 441620.7.2661_21.peg or 441620.7.3341_21.peg or 441620.7.3981_21.peg or 441620.7.4757_21.peg or 441620.7.679_21.peg or 441620.7.79_21.peg.
- H+ + L-phenylalanine → CO2 + 2-phenylethanamine in the cytoplasm. L-Phenylalanine Carboxy-Lyase (EC 4.1.1.28, 4.1.1.53), encoded by g.1485.peg.4532 or g.1485.peg.412.